A KEGG organism pathway
Organism: Cebus imitator (Panamanian white-faced capuchin) (Eukaryotes > Animals > Mammals > Primates)
Projected from a reference pathway through KEGG orthologs, so not all of it need apply to this organism.

Genes
  108300593: S-phase kinase-associated protein 1-like [K03094]
  108300927: S-phase kinase-associated protein 1-like [K03094]
  SKP1 (108307146): S-phase kinase-associated protein 1 [K03094]
  108312668: S-phase kinase-associated protein 1-like [K03094]
  108313560: LOW QUALITY PROTEIN: S-phase kinase-associated protein 1-like [K03094]
  CSNK2B (108299849): casein kinase II subunit beta [K03115]
  MAX (108308255): protein max isoform X1 [K04453]
  CREBBP (108286559): CREB-binding protein isoform X1 [K04498; EC 2.3.1.48]
  EP300 (108290506): histone acetyltransferase p300 isoform X1 [K04498; EC 2.3.1.48]
  TFDP1 (108297106): transcription factor Dp-1 [K04683]
  HDAC1 (108303947): histone deacetylase 1 [K06067; EC 3.5.1.98]
  HDAC2 (108306044): histone deacetylase 2 [K06067; EC 3.5.1.98]
  UBE2D3 (108289249): ubiquitin-conjugating enzyme E2 D3 isoform X1 [K06689; EC 2.3.2.23]
  UBE2D4 (108293793): ubiquitin-conjugating enzyme E2 D4 isoform X1 [K06689; EC 2.3.2.23]
  UBE2D2 (108310071): ubiquitin-conjugating enzyme E2 D2 [K06689; EC 2.3.2.23]
  UBE2D1 (108313740): ubiquitin-conjugating enzyme E2 D1 isoform X1 [K06689; EC 2.3.2.23]
  BAP1 (108314012): ubiquitin carboxyl-terminal hydrolase BAP1 isoform X1 [K08588; EC 3.4.19.12]
  YY1 (108304079): transcriptional repressor protein YY1 [K09201]
  108312670: transcription factor YY2 [K09201]
  E2F6 (108302251): transcription factor E2F6 isoform X1 [K09390]
  FOXK2 (108301608): forkhead box protein K2 [K09404]
  FOXK1 (108308101): forkhead box protein K1 [K09404]
  OGT (108294779): UDP-N-acetylglucosamine--peptide N-acetylglucosaminyltransferase 110 kDa subunit isoform X1 [K09667; EC 2.4.1.255]
  KDM2A (108310367): lysine-specific demethylase 2A isoform X1 [K10276; EC 1.14.11.27]
  KDM2B (108315130): lysine-specific demethylase 2B isoform X1 [K10276; EC 1.14.11.27]
  RING1 (108300061): E3 ubiquitin-protein ligase RING1 isoform X1 [K10695; EC 2.3.2.27]
  RNF2 (108301365): E3 ubiquitin-protein ligase RING2 [K10695; EC 2.3.2.27]
  108296701: histone-binding protein RBBP4-like [K10752]
  RBBP4 (108303799): histone-binding protein RBBP4 [K10752]
  EZH2 (108285619): histone-lysine N-methyltransferase EZH2 isoform X1 [K11430; EC 2.1.1.356]
  CBX2 (108301721): chromobox protein homolog 2 [K11451]
  CBX4 (108301719): E3 SUMO-protein ligase CBX4 isoform X1 [K11452; EC 2.3.2.-]
  CBX6 (108289527): chromobox protein homolog 6 isoform X1 [K11453]
  CBX7 (108315300): chromobox protein homolog 7 isoform X1 [K11454]
  CBX8 (108301720): chromobox protein homolog 8 [K11455]
  PHC1 (108291863): polyhomeotic-like protein 1 isoform X1 [K11456]
  PHC2 (108303979): polyhomeotic-like protein 2 isoform X2 [K11457]
  PHC3 (108285019): polyhomeotic-like protein 3 [K11458]
  BMI1 (108291478): polycomb complex protein BMI-1 [K11459]
  PCGF2 (108281589): polycomb group RING finger protein 2 isoform X2 [K11460]
  SCMH1 (108313402): polycomb protein SCMH1 isoform X1 [K11461]
  EED (108290736): polycomb protein EED isoform X1 [K11462]
  SUZ12 (108313621): polycomb protein SUZ12 isoform X1 [K11463]
  SCML1 (108312635): sex comb on midleg-like protein 1 [K11464]
  SCML2 (108312637): sex comb on midleg-like protein 2 isoform X2 [K11465]
  PHF1 (108300042): PHD finger protein 1 isoform X1 [K11467]
  YAF2 (108305446): YY1-associated factor 2 isoform X1 [K11468]
  RYBP (108314400): RING1 and YY1-binding protein isoform X1 [K11469]
  PCGF6 (108306245): polycomb group RING finger protein 6 [K11470]
  ASXL3 (108288246): LOW QUALITY PROTEIN: putative Polycomb group protein ASXL3 [K11471]
  ASXL1 (108293242): polycomb group protein ASXL1 isoform X1 [K11471]
  ASXL2 (108303469): putative Polycomb group protein ASXL2 isoform X1 [K11471]
  JARID2 (108298694): protein Jumonji isoform X1 [K11478]
  AURKB (108306533): aurora kinase B isoform X1 [K11479; EC 2.7.11.1]
  MTF2 (108315010): metal-response element-binding transcription factor 2 isoform X1 [K11485]
  PHF19 (108285839): PHD finger protein 19 isoform X1 [K11486]
  PCGF1 (108289317): polycomb group RING finger protein 1 isoform X1 [K11487]
  PCGF3 (108311541): polycomb group RING finger protein 3 isoform X2 [K11488]
  PCGF5 (108282324): polycomb group RING finger protein 5 isoform X1 [K11489]
  CBX3 (108303242): chromobox protein homolog 3 [K11586]
  108298383: LOW QUALITY PROTEIN: histone-binding protein RBBP7-like [K11659]
  RBBP7 (108310430): histone-binding protein RBBP7 [K11659]
  DCAF7 (108318272): DDB1- and CUL4-associated factor 7 [K11805]
  USP7 (108308030): ubiquitin carboxyl-terminal hydrolase 7 isoform X1 [K11838; EC 3.4.19.12]
  USP16 (108313514): ubiquitin carboxyl-terminal hydrolase 16 [K11844; EC 3.4.19.12]
  119468122: ubiquitin carboxyl-terminal hydrolase 45-like isoform X1 [K11844; EC 3.4.19.12]
  TEX10 (108303866): testis-expressed protein 10 isoform X1 [K14827]
  WDR5B (108288950): WD repeat-containing protein 5B [K14963]
  WDR5 (108292294): WD repeat-containing protein 5 [K14963]
  HCFC1 (108294735): host cell factor 1 isoform X1 [K14966]
  EZH1 (108289813): histone-lysine N-methyltransferase EZH1 isoform X2 [K17451; EC 2.1.1.356]
  AEBP2 (108303520): zinc finger protein AEBP2 isoform X1 [K17452]
  AUTS2 (108314445): autism susceptibility gene 2 protein isoform X1 [K23214]
  BCOR (108288152): BCL-6 corepressor [K23215]
  MBD5 (108300365): methyl-CpG-binding domain protein 5 isoform X1 [K23219]
  MGA (108306194): MAX gene-associated protein isoform X2 [K23399]
  BCORL1 (108288548): BCL-6 corepressor-like protein 1 [K26199]
  FBRS (108293917): probable fibrosin-1 isoform X1 [K26253]
  FBRSL1 (108292635): fibrosin-1-like protein isoform X1 [K26254]
  EPOP (108281504): elongin BC and Polycomb repressive complex 2-associated protein [K26259]
  108298608: LOW QUALITY PROTEIN: elongin BC and Polycomb repressive complex 2-associated protein-like [K26259]
  LCOR (108285519): ligand-dependent corepressor isoform X1 [K26260]
  SFMBT2 (108298549): scm-like with four MBT domains protein 2 isoform X1 [K26269]
  SFMBT1 (108309647): scm-like with four MBT domains protein 1 isoform X1 [K26269]
  MBD6 (108309726): methyl-CpG-binding domain protein 6 isoform X1 [K26585]

The pathway described above: Polycomb repressive complex - Cebus imitator (Panamanian white-faced capuchin)
KEGG pathway cimi03083
Class: Genetic Information Processing > Chromosome
